Phenylalanine metabolism in Clostridiales incertae sedis nov ERR1022334
Subsystem of AGORA2 Clostridiales incertae sedis nov ERR1022334, a genome-scale metabolic model of Clostridiales incertae sedis nov ERR1022334, version 2.01. It holds 10 reactions and 14 genes.

reaction | equation | compartment | EC | gene rule | PMID
DDPA: 3-deoxy-D-arabino-heptulosonate 7-phosphate synthetase | D-Erythrose 4-phosphate + H2O + Phosphoenolpyruvate -> 2-Dehydro-3-deoxy-D-arabino-heptonate 7-phosphate + phosphate | cytosol | 4.1.2.15 | Clostridiales_incertae_sedis_nov_ERR1022334.RAST.CDS.1824 | -
DHQS: 3-dehydroquinate synthase | 2-Dehydro-3-deoxy-D-arabino-heptonate 7-phosphate -> 3-Dehydroquinate + phosphate | cytosol | 4.2.3.4 | Clostridiales_incertae_sedis_nov_ERR1022334.RAST.CDS.1826 | -
DHQTi: 3-dehydroquinate dehydratase, irreversible | 3-Dehydroquinate -> 3-Dehydroshikimate + H2O | cytosol | 4.2.1.10 | Clostridiales_incertae_sedis_nov_ERR1022334.RAST.CDS.2315 | -
SHK3Dr: shikimate dehydrogenase | 3-Dehydroshikimate + H+ + NADPH <-> NADP+ + Shikimate | cytosol | 1.1.1.25 | - | -
SHKK: shikimate kinase | ATP + Shikimate -> ADP + H+ + Shikimate 5-phosphate | cytosol | 2.7.1.71 | Clostridiales_incertae_sedis_nov_ERR1022334.RAST.CDS.1830 or Clostridiales_incertae_sedis_nov_ERR1022334.RAST.CDS.1079 | -
PSCVT: 3-phosphoshikimate 1-carboxyvinyltransferase | Phosphoenolpyruvate + Shikimate 5-phosphate <-> 5-O-(1-Carboxyvinyl)-3-phosphoshikimate + phosphate | cytosol | 2.5.1.19 | Clostridiales_incertae_sedis_nov_ERR1022334.RAST.CDS.1827 | -
CHORS: chorismate synthase | 5-O-(1-Carboxyvinyl)-3-phosphoshikimate -> chorismate + phosphate | cytosol | 4.2.3.5 | Clostridiales_incertae_sedis_nov_ERR1022334.RAST.CDS.1828 | -
CHORM: chorismate mutase | chorismate -> Prephenate | cytosol | 5.4.99.5 | Clostridiales_incertae_sedis_nov_ERR1022334.RAST.CDS.1829 or Clostridiales_incertae_sedis_nov_ERR1022334.RAST.CDS.1829 | -
PPNDH: prephenate dehydratase | H+ + Prephenate -> CO2 + H2O + keto-phenylpyruvate | cytosol | 4.2.1.51 | Clostridiales_incertae_sedis_nov_ERR1022334.RAST.CDS.1829 or Clostridiales_incertae_sedis_nov_ERR1022334.RAST.CDS.1829 | -
PHETA1: Phenylalanine Transaminase | 2-Oxoglutarate + L-phenylalanine <-> L-glutamate + keto-phenylpyruvate | cytosol | 2.6.1.1, 2.6.1.42, 2.6.1.5, 2.6.1.57, 2.6.1.58, 2.6.1.9 | (Clostridiales_incertae_sedis_nov_ERR1022334.RAST.CDS.2308 or Clostridiales_incertae_sedis_nov_ERR1022334.RAST.CDS.457) or Clostridiales_incertae_sedis_nov_ERR1022334.RAST.CDS.2453 or (Clostridiales_incertae_sedis_nov_ERR1022334.RAST.CDS.1641 or Clostridiales_incertae_sedis_nov_ERR1022334.RAST.CDS.44 or Clostridiales_incertae_sedis_nov_ERR1022334.RAST.CDS.457 or Clostridiales_incertae_sedis_nov_ERR1022334.RAST.CDS.2308 or Clostridiales_incertae_sedis_nov_ERR1022334.RAST.CDS.1637) | -